Organism: Vaccinium macrocarpon
Source: MapMan bin assignment (PLAZA 5.0)

Genes assigned to this bin (1):
- vmacro18106

MapMan bin: Photosynthesis > photophosphorylation > photosystem II > photosynthetic acclimation > acclimation factor activities > acclimation factor (APE)
Identifier: 1.1.1.5.5.2
Parent bin: Photosynthesis > photophosphorylation > photosystem II > photosynthetic acclimation > acclimation factor activities
